Carbohydrate-active enzymes of one genome, by CAZy family (locus or protein name [GenBank protein]).
Glycoside Hydrolases (GH) in 35 proteins; GlycosylTransferases (GT) in 54 proteins; Carbohydrate Esterases (CE) in 11 proteins; Carbohydrate-Binding Modules (CBM) in 16 proteins

GH1 (1): V5E38_06430 [XRG79945.1]
GH3 (2): V5E38_09215 (NagZ) [XRG80454.1]; V5E38_13740 (NagZ) [XRG76915.1]
GH4 (4): V5E38_19410 [XRG77966.1]; V5E38_23160 [XRG78603.1]; V5E38_17915 [XRG77686.1]; V5E38_17805 [XRG77665.1]
GH13 (7): V5E38_00555 [XRG78846.1]; V5E38_01315 [XRG78992.1]; V5E38_02805 [XRG79272.1]; V5E38_06100 [XRG79887.1]; V5E38_21605 (TreC) [XRG78305.1]; V5E38_17000 (PulA) [XRG77536.1]; V5E38_02810 [XRG79273.1]
GH18+CBM5 (1): V5E38_18645 [XRG77822.1]
GH23 (1): V5E38_22455 [XRG81201.1]
GH36 (1): V5E38_11260 [XRG80832.1]
GH38 (1): V5E38_14275 (MngB) [XRG77016.1]
GH43+CBM91 (1): V5E38_21485 [XRG78281.1]
GH65 (2): V5E38_17690 [XRG77642.1]; V5E38_00590 [XRG78852.1]
GH73 (1): V5E38_22460 [XRG78468.1]
GH170 (3): V5E38_19455 [XRG77975.1]; V5E38_17825 [XRG77669.1]; V5E38_17710 [XRG77646.1]
GHnc (4): V5E38_22605 [XRG78496.1]; V5E38_17640 [XRG77633.1]; V5E38_16810 [XRG77498.1]; V5E38_00295 [XRG78795.1]
GT2 (20): V5E38_17950 [XRG77693.1]; V5E38_18450 [XRG77786.1]; V5E38_15610 [XRG77271.1]; V5E38_16135 [XRG77371.1]; V5E38_18650 [XRG77823.1]; V5E38_22310 [XRG78440.1]; V5E38_18495 [XRG77795.1]; V5E38_16115 [XRG77367.1]; V5E38_21560 (PgaC) [XRG78296.1]; V5E38_16125 [XRG77369.1]; V5E38_09600 [XRG80527.1]; V5E38_18375 [XRG77772.1]; V5E38_16130 [XRG77370.1]; V5E38_21670 [XRG78317.1]; V5E38_11250 [XRG80830.1]; V5E38_18260 [XRG77751.1]; V5E38_22305 [XRG78439.1]; V5E38_12770 [XRG76733.1]; V5E38_22285 [XRG78435.1]; V5E38_18465 [XRG77789.1]
GT4 (12): V5E38_18585 [XRG77811.1]; V5E38_22275 [XRG78433.1]; V5E38_22300 [XRG78438.1]; V5E38_18565 [XRG77807.1]; V5E38_18455 [XRG77787.1]; V5E38_03855 [XRG79467.1]; V5E38_22295 [XRG78437.1]; V5E38_22280 [XRG78434.1]; V5E38_18460 [XRG77788.1]; V5E38_03875 [XRG79471.1]; V5E38_11620 (BshA) [XRG80901.1]; V5E38_17105 [XRG77554.1]
GT5 (1): V5E38_17295 (GlgA) [XRG77590.1]
GT26 (1): V5E38_18595 [XRG77813.1]
GT28 (4): V5E38_08505 (fragment) [XRG80330.1]; V5E38_08865 (fragment) [XRG81099.1]; V5E38_07490 [XRG80138.1]; V5E38_04835 (MurG) [XRG79651.1]
GT35 (1): V5E38_17290 [XRG77589.1]
GT51 (6): V5E38_02645 [XRG79241.1]; V5E38_11555 [XRG80888.1]; V5E38_23965 [XRG78747.1]; V5E38_09530 [XRG80514.1]; V5E38_21760 [XRG78332.1]; V5E38_00195 [XRG78777.1]
GT84+GH189+GH94 (1): V5E38_18360 [XRG77769.1]
GT119 (5): V5E38_19515 (fragment) [XRG77986.1]; V5E38_04830 (SpovE) [XRG81062.1]; V5E38_04580 [XRG79602.1]; V5E38_19510 (fragment) [XRG77985.1]; V5E38_03005 [XRG79309.1]
GT122 (1): V5E38_22290 [XRG78436.1]
GTnc (2): V5E38_18480 [XRG77792.1]; V5E38_18575 [XRG77809.1]
CE4 (8): V5E38_12640 [XRG76710.1]; V5E38_20200 (PdaB) [XRG78077.1]; V5E38_18380 (PdaA) [XRG77773.1]; V5E38_03415 [XRG79384.1]; V5E38_05410 [XRG79759.1]; V5E38_22955 [XRG78565.1]; V5E38_08510 [XRG80331.1]; V5E38_18975 [XRG77883.1]
CE9 (2): V5E38_04255 (NagA) [XRG79544.1]; V5E38_21385 (NagA) [XRG78263.1]
CE14 (1): V5E38_11625 (Bshb1) [XRG80902.1]
CBM6+CBM32 (1): V5E38_05720 [XRG79816.1]
CBM34+GH13+CBM20 (1): V5E38_18175 [XRG77735.1]
CBM35+CBM6 (1): V5E38_01525 [XRG79028.1]
CBM48+GH13 (1): V5E38_17310 (GlgB) [XRG77593.1]
CBM50 (4): V5E38_15550 [XRG77260.1]; V5E38_15690 [XRG77285.1]; V5E38_08270 [XRG80287.1]; V5E38_11835 [XRG80943.1]
CBM50+CBM50 (1): V5E38_13965 [XRG76956.1]
CBM50+CBM50+GH18 (2): V5E38_07175 [XRG80078.1]; V5E38_09335 [XRG80475.1]

Name of this entry: Rossellomorea sp. GAMAL-10_SWC.